# Phenylalanine metabolism - Trichogramma pretiosum
KEGG pathway tpre00360
Organism: Trichogramma pretiosum (Eukaryotes > Animals > Insects > Hymenoptera)
The steps and any description are KEGG's general ones. This genome's genes are matched to them by orthology.
Class: Metabolism > Amino acid metabolism

Reactions
  Phenylpyruvate <=> L-Phenylalanine. L-Phenylalanine + 2-Oxoglutarate <=> Phenylpyruvate + L-Glutamate (R00694, EC 2.6.1.1, 2.6.1.5). Catalysed by tyrosine aminotransferase: Tat (106654653); aspartate aminotransferase, cytoplasmic: Got1 (106648220); aspartate aminotransferase, mitochondrial: Got2 (106653639).
  Phenylpyruvate => 2-Hydroxyphenylacetate. Phenylpyruvate + Oxygen <=> 2-Hydroxyphenylacetate + CO2 (R01372, EC 1.13.11.27). Catalysed by 4-hydroxyphenylpyruvate dioxygenase: Hpd (106656412).
  Phenylacetaldehyde <=> Phenylacetic acid. Phenylacetaldehyde + NAD+ + H2O <=> Phenylacetic acid + NADH + H+ (R02536, EC 1.2.1.5). Catalysed by aldehyde dehydrogenase (NAD(P)+): Aldh-III (106660199).
  Phenylacetaldehyde <=> Phenylacetic acid. Phenylacetaldehyde + NADP+ + H2O <=> Phenylacetic acid + NADPH + H+ (R02537, EC 1.2.1.5). Catalysed by aldehyde dehydrogenase (NAD(P)+): Aldh-III.
  L-Phenylalanine => Phenethylamine. L-Phenylalanine <=> Phenethylamine + CO2 (R00699, EC 4.1.1.28). Catalysed by aromatic-L-amino-acid/L-tryptophan decarboxylase: Ddc (106654761), 106654798.
  L-Phenylalanine => L-Tyrosine. Tetrahydrobiopterin + L-Phenylalanine + Oxygen <=> Dihydrobiopterin + L-Tyrosine + H2O (R01795, EC 1.14.16.1). Catalysed by phenylalanine-4-hydroxylase: Hn (106648612).
